A KEGG organism pathway
Organism: Mycoplasmopsis glycophila (Prokaryotes > Bacteria > Mycoplasmatota > Mycoplasmopsis)
The steps and any description are KEGG's general ones. This genome's genes are matched to them by orthology.

[Genes]
* rpoB (NCTC10194_00673): DNA-directed RNA polymerase subunit beta [K03043; EC 2.7.7.6]
* rpoC (NCTC10194_00672): DNA-directed RNA polymerase subunit beta' [K03046; EC 2.7.7.6]
* rpoA (NCTC10194_00627): DNA-directed RNA polymerase, alpha subunit [K03040; EC 2.7.7.6]

This pathway is RNA polymerase - Mycoplasmopsis glycophila.
KEGG pathway mgly03020
Class: Genetic Information Processing > Transcription
